Membrane Lipid Metabolism in Crocinitomix catalasitica ATCC 23190
Subsystem of EMBL GEMs Crocinitomix catalasitica ATCC 23190, a genome-scale metabolic model of Crocinitomix catalasitica ATCC 23190. It holds 51 reactions and 26 genes.
The model file names no subsystems; reactions are grouped by the subsystem or pathway that their identifiers have in BiGG, VMH, KEGG or MetaCyc, so a group may be only a fragment of its pathway.

1. Acyl-CoA dehydrogenase (butanoyl-CoA), EC 1.3.99.3
   Butanoyl-CoA + FAD ⇌ Crotonoyl-CoA + FADH2  (cytosol)
   Genes: WP_027421009.1

2. 3-hydroxyacyl-CoA dehydratase (3-hydroxybutanoyl-CoA), EC 4.2.1.55
   (S)-3-Hydroxybutanoyl-CoA ⇌ Crotonoyl-CoA + H2O  (cytosol)
   Genes: WP_027420039.1 or WP_027421394.1

3. Acyl-CoA dehydrogenase (hexanoyl-CoA), EC 1.3.99.3
   FAD + Hexanoyl-CoA (n-C6:0CoA) ⇌ FADH2 + Trans-Hex-2-enoyl-CoA  (cytosol)
   Genes: WP_027421009.1

4. 3-hydroxyacyl-CoA dehydratase (3-hydroxyhexanoyl-CoA), EC 4.2.1.74
   (S)-3-Hydroxyhexanoyl-CoA ⇌ H2O + Trans-Hex-2-enoyl-CoA  (cytosol)
   Genes: WP_027420039.1 or WP_027421394.1

5. Acyl-CoA dehydrogenase (octanoyl-CoA), EC 1.3.99.3
   FAD + Octanoyl-CoA (n-C8:0CoA) ⇌ FADH2 + Trans-Oct-2-enoyl-CoA  (cytosol)
   Genes: WP_027421009.1

6. 3-hydroxyacyl-CoA dehydratase (3-hydroxyoctanoyl-CoA), EC 4.2.1.74
   (S)-3-Hydroxyoctanoyl-CoA ⇌ H2O + Trans-Oct-2-enoyl-CoA  (cytosol)
   Genes: WP_027420039.1 or WP_027421394.1

7. Acyl-CoA dehydrogenase (dodecanoyl-CoA), EC 1.3.99.3
   Dodecanoyl-CoA (n-C12:0CoA) + FAD → Trans-Dodec-2-enoyl-CoA + FADH2  (cytosol)
   Genes: WP_027421009.1

8. 3-hydroxyacyl-CoA dehydratase (3-hydroxydodecanoyl-CoA), EC 4.2.1.74
   (S)-3-Hydroxydodecanoyl-CoA ⇌ Trans-Dodec-2-enoyl-CoA + H2O  (cytosol)
   Genes: WP_027420039.1 or WP_027421394.1

9. Acyl-CoA dehydrogenase (tetradecanoyl-CoA), EC 1.3.99.3
   FAD + Tetradecanoyl-CoA (n-C14:0CoA) ⇌ FADH2 + Trans-Tetradec-2-enoyl-CoA  (cytosol)
   Genes: WP_027421009.1

10. 3-cis-2-trans-enoyl-CoA isomerase, EC 5.3.3.8
   Tetradecenoyl-CoA (n-C14:1CoA) ⇌ Trans-Tetradec-2-enoyl-CoA  (cytosol)
   Genes: WP_027420039.1 or WP_027421394.1

11. 3-hydroxyacyl-CoA dehydratase (3-hydroxytetradecanoyl-CoA), EC 4.2.1.74
   (S)-3-Hydroxytetradecanoyl-CoA ⇌ H2O + Trans-Tetradec-2-enoyl-CoA  (cytosol)
   Genes: WP_027420039.1 or WP_027421394.1

12. Acyl-CoA dehydrogenase (octadecanoyl-CoA)
   FAD + Stearoyl-CoA (n-C18:0CoA) ⇌ FADH2 + Trans-Octadec-2-enoyl-CoA  (cytosol)
   Genes: WP_027421009.1

13. 3-cis-2-trans-enoyl-CoA isomerase, EC 5.3.3.8
   Octadecenoyl-CoA (n-C18:1CoA) ⇌ Trans-Octadec-2-enoyl-CoA  (cytosol)
   Genes: WP_027420039.1 or WP_027421394.1

14. 3-hydroxyacyl-CoA dehydratase (3-hydroxyoctadecanoyl-CoA), EC 4.2.1.134
   (S)-3-Hydroxyoctadecanoyl-CoA ⇌ H2O + Trans-Octadec-2-enoyl-CoA  (cytosol)
   Genes: WP_027420039.1 or WP_027421394.1

15. 3-cis-2-trans-enoyl-CoA isomerase, EC 5.3.3.8
   Hexadecenoyl-CoA (n-C16:1CoA) ⇌ Trans-Hexadec-2-enoyl-CoA  (cytosol)
   Genes: WP_027420039.1 or WP_027421394.1

16. Acyl-CoA dehydrogenase (hexadecanoyl-CoA), EC 1.3.99.3
   FAD + Palmitoyl-CoA (n-C16:0CoA) ⇌ FADH2 + Trans-Hexadec-2-enoyl-CoA  (cytosol)
   Genes: WP_027421009.1

17. 3-hydroxyacyl-CoA dehydratase (3-hydroxyhexadecanoyl-CoA), EC 4.2.1.74
   (S)-3-Hydroxyhexadecanoyl-CoA ⇌ H2O + Trans-Hexadec-2-enoyl-CoA  (cytosol)
   Genes: WP_027420039.1 or WP_027421394.1

18. Acetyl-CoA C-acetyltransferase, EC 2.3.1.9
   2 Acetyl-CoA ⇌ Acetoacetyl-CoA + CoA  (cytosol)
   Genes: WP_027418660.1 or WP_027419297.1 or WP_027419593.1 or WP_027420516.1

19. 3-hydroxyacyl-CoA dehydrogenase (acetoacetyl-CoA), EC 1.1.1.35
   Acetoacetyl-CoA + H+ + NADH ⇌ (S)-3-Hydroxybutanoyl-CoA + NAD+  (cytosol)
   Genes: WP_027420189.1 or WP_027421394.1

20. 3-hydroxyacyl-CoA dehydrogenase (acetoacetyl-CoA), EC 1.1.1.35
   (S)-3-Hydroxybutanoyl-CoA + NAD+ → Acetoacetyl-CoA + H+ + NADH  (cytosol)
   Genes: WP_027421394.1

21. 3-ketoacyl-CoA thiolase, EC 2.3.1.9
   Acetoacetyl-CoA + CoA → 2 Acetyl-CoA  (cytosol)
   Genes: WP_027420516.1

22. Acetyl-CoA C-acyltransferase (butanoyl-CoA) (r), EC 2.3.1.9
   Acetyl-CoA + Butanoyl-CoA ⇌ 3-Oxohexanoyl-CoA + CoA  (cytosol)
   Genes: WP_027419297.1 or WP_027420516.1

23. 3-hydroxyacyl-CoA dehydrogenase (3-oxohexanoyl-CoA), EC 1.1.1.35
   3-Oxohexanoyl-CoA + H+ + NADH ⇌ (S)-3-Hydroxyhexanoyl-CoA + NAD+  (cytosol)
   Genes: WP_027419299.1 or WP_027420189.1 or WP_027421394.1

24. 3-hydroxyacyl-CoA dehydrogenase (3-oxohexanoyl-CoA), EC 1.1.1.35
   (S)-3-Hydroxyhexanoyl-CoA + NAD+ → 3-Oxohexanoyl-CoA + H+ + NADH  (cytosol)
   Genes: WP_027421394.1

25. Acetyl-CoA C-acyltransferase (hexanoyl-CoA) (r), EC 2.3.1.9
   Acetyl-CoA + Hexanoyl-CoA (n-C6:0CoA) ⇌ 3-Oxooctanoyl-CoA + CoA  (cytosol)
   Genes: WP_027419297.1 or WP_027420516.1

26. 3-hydroxyacyl-CoA dehydrogenase (3-oxooctanoyl-CoA), EC 1.1.1.35
   3-Oxooctanoyl-CoA + H+ + NADH ⇌ (S)-3-Hydroxyoctanoyl-CoA + NAD+  (cytosol)
   Genes: WP_027419299.1 or WP_027420189.1 or WP_027421394.1

27. 3-hydroxyacyl-CoA dehydrogenase (3-oxooctanoyl-CoA), EC 1.1.1.35
   (S)-3-Hydroxyoctanoyl-CoA + NAD+ → 3-Oxooctanoyl-CoA + H+ + NADH  (cytosol)
   Genes: WP_027421394.1

28. Acetyl-CoA C-acyltransferase (octanoyl-CoA) (r), EC 2.3.1.9
   Acetyl-CoA + Octanoyl-CoA (n-C8:0CoA) ⇌ 3-Oxodecanoyl-CoA + CoA  (cytosol)
   Genes: WP_027419297.1 or WP_027420516.1

29. 3-hydroxyacyl-CoA dehydrogenase (3-oxodecanoyl-CoA), EC 1.1.1.35
   3-Oxodecanoyl-CoA + H+ + NADH ⇌ (S)-3-Hydroxydecanoyl-CoA + NAD+  (cytosol)
   Genes: WP_027419299.1 or WP_027420189.1 or WP_027421394.1

30. 3-hydroxyacyl-CoA dehydratase (3-hydroxydecanoyl-CoA), EC 4.2.1.74
   (S)-3-Hydroxydecanoyl-CoA ⇌ Trans-Dec-2-enoyl-CoA + H2O  (cytosol)
   Genes: WP_027420039.1 or WP_027421394.1

31. Acyl-CoA dehydrogenase (decanoyl-CoA), EC 1.3.99.3
   Decanoyl-CoA (n-C10:0CoA) + FAD ⇌ Trans-Dec-2-enoyl-CoA + FADH2  (cytosol)
   Genes: WP_027421009.1

32. 3-hydroxyacyl-CoA dehydrogenase (3-oxodecanoyl-CoA), EC 1.1.1.35
   (S)-3-Hydroxydecanoyl-CoA + NAD+ → 3-Oxodecanoyl-CoA + H+ + NADH  (cytosol)
   Genes: WP_027421394.1

33. Acetyl-CoA C-acyltransferase (dodecanoyl-CoA) (r), EC 2.3.1.9
   Acetyl-CoA + Dodecanoyl-CoA (n-C12:0CoA) ⇌ 3-Oxotetradecanoyl-CoA + CoA  (cytosol)
   Genes: WP_027419297.1 or WP_027420516.1

34. 3-hydroxyacyl-CoA dehydrogenase (3-oxotetradecanoyl-CoA), EC 1.1.1.35
   3-Oxotetradecanoyl-CoA + H+ + NADH ⇌ (S)-3-Hydroxytetradecanoyl-CoA + NAD+  (cytosol)
   Genes: WP_027419299.1 or WP_027420189.1 or WP_027421394.1

35. 3-hydroxyacyl-CoA dehydrogenase (3-oxotetradecanoyl-CoA), EC 1.1.1.35
   (S)-3-Hydroxytetradecanoyl-CoA + NAD+ → 3-Oxotetradecanoyl-CoA + H+ + NADH  (cytosol)
   Genes: WP_027421394.1

36. Acetyl-CoA C-acyltransferase (tetradecanoyl-CoA) (r), EC 2.3.1.9
   Acetyl-CoA + Tetradecanoyl-CoA (n-C14:0CoA) ⇌ 3-Oxohexadecanoyl-CoA + CoA  (cytosol)
   Genes: WP_027419297.1 or WP_027420516.1

37. 3-hydroxyacyl-CoA dehydrogenase (3-oxohexadecanoyl-CoA), EC 1.1.1.35
   3-Oxohexadecanoyl-CoA + H+ + NADH ⇌ (S)-3-Hydroxyhexadecanoyl-CoA + NAD+  (cytosol)
   Genes: WP_027419299.1 or WP_027420189.1 or WP_027421394.1

38. 3-hydroxyacyl-CoA dehydrogenase (3-oxohexadecanoyl-CoA), EC 1.1.1.35
   (S)-3-Hydroxyhexadecanoyl-CoA + NAD+ → 3-Oxohexadecanoyl-CoA + H+ + NADH  (cytosol)
   Genes: WP_027421394.1

39. Acetyl-CoA acyltransferase (hexadecanoyl-CoA), (r)
   3-Oxooctadecanoyl-CoA + CoA ⇌ Acetyl-CoA + Palmitoyl-CoA (n-C16:0CoA)  (cytosol)
   Genes: WP_027420516.1

40. Acetyl-CoA carboxylase, EC 6.4.1.2
   Acetyl-CoA + ATP + Bicarbonate → ADP + H+ + Malonyl-CoA + Phosphate  (cytosol)
   Genes: (WP_027420251.1 and WP_035842464.1) or (WP_027418505.1 and WP_027419889.1 and WP_027421447.1 and WP_027421448.1)

41. Malonyl-CoA-ACP transacylase, EC 2.3.1.86
   Acyl carrier protein + Malonyl-CoA ⇌ CoA + Malonyl-[acyl-carrier protein]  (cytosol)
   Genes: WP_027420999.1 or (WP_027418776.1 and WP_027420999.1)

42. Beta-ketoacyl-ACP synthase, EC 2.3.1.86
   Acetyl-ACP + H+ + Malonyl-[acyl-carrier protein] → Acyl carrier protein + Acetoacetyl-ACP + CO2  (cytosol)
   Genes: WP_027418593.1 or WP_027418775.1 or WP_027419508.1 or WP_027419511.1 or WP_027419516.1 or WP_027421446.1 or (WP_027418775.1 and WP_027421375.1)

43. Acetyl-CoA ACP transacylase, EC 2.3.1.86
   Acyl carrier protein + Acetyl-CoA ⇌ Acetyl-ACP + CoA  (cytosol)
   Genes: WP_027418593.1 or WP_027418775.1 or WP_027419508.1 or WP_027419516.1 or WP_027421375.1 or WP_027421446.1 or (WP_027418593.1 and WP_027418776.1)

44. Beta-ketoacyl-ACP synthase (2), EC 2.3.1.180
   Acetyl-CoA + H+ + Malonyl-[acyl-carrier protein] → Acetoacetyl-ACP + CO2 + CoA  (cytosol)
   Genes: WP_027418593.1 or WP_027418775.1 or WP_027419508.1 or WP_027421446.1 or (WP_027418775.1 and WP_027421375.1)

45. 3-hydroxy-myristoyl-ACP synthesis
   Dodecanoyl-ACP (n-C12:0ACP) + 2 H+ + Malonyl-[acyl-carrier protein] + NADPH → (R)-3-Hydroxytetradecanoyl-[acyl-carrier protein] + Acyl carrier protein + CO2 + NADP+  (cytosol)
   Genes: (WP_027418775.1 and WP_027421513.1) or (WP_027419516.1 and WP_027421513.1) or (WP_027418775.1 and WP_027419975.1 and WP_027421375.1) or (WP_027418775.1 and WP_027421375.1 and WP_027421513.1)

46. Malonyl-ACP decarboxylase, EC 4.1.1.87
   H+ + Malonyl-[acyl-carrier protein] → Acetyl-ACP + CO2  (cytosol)
   Genes: WP_027418593.1 or WP_027418775.1 or WP_027419508.1 or WP_027419516.1 or WP_027421446.1

47. Acetyl-CoA C-acyltransferase (decanoyl-CoA) (r), EC 2.3.1.9
   3-Oxododecanoyl-CoA + CoA → Acetyl-CoA + Decanoyl-CoA (n-C10:0CoA)  (cytosol)
   Genes: WP_027419297.1 or WP_027420516.1

48. 3-hydroxyacyl-CoA dehydrogenase (3-oxododecanoyl-CoA), EC 1.1.1.35
   3-Oxododecanoyl-CoA + H+ + NADH ⇌ (S)-3-Hydroxydodecanoyl-CoA + NAD+  (cytosol)
   Genes: WP_027419299.1 or WP_027420189.1 or WP_027421394.1

49. 3-hydroxyacyl-CoA dehydrogenase (3-oxododecanoyl-CoA), EC 1.1.1.35
   (S)-3-Hydroxydodecanoyl-CoA + NAD+ → 3-Oxododecanoyl-CoA + H+ + NADH  (cytosol)
   Genes: WP_027421394.1

50. 3-hydroxyacyl-CoA dehydrogenase (3-oxooctadecanoyl-CoA), peroxisomal, EC 1.1.1.35
   3-Oxooctadecanoyl-CoA + H+ + NADH ⇌ (S)-3-Hydroxyoctadecanoyl-CoA + NAD+  (cytosol)
   Genes: WP_027420189.1 or WP_027421394.1

51. 3-hydroxyacyl-CoA dehydrogenase (3-oxooctadecanoyl-CoA), EC 1.1.1.35
   (S)-3-Hydroxyoctadecanoyl-CoA + NAD+ → 3-Oxooctadecanoyl-CoA + H+ + NADH  (cytosol)
   Genes: WP_027421394.1

Genes: WP_027418660.1, WP_027419297.1, WP_027419593.1, WP_027420516.1, WP_027420251.1, WP_035842464.1, WP_027418505.1, WP_027419889.1, WP_027421447.1, WP_027421448.1, WP_027421009.1, WP_027418593.1, WP_027418775.1, WP_027419508.1, WP_027419516.1, WP_027421375.1, WP_027421446.1, WP_027418776.1, WP_027420039.1, WP_027421394.1, WP_027420189.1, WP_027419299.1, WP_027419511.1, WP_027421513.1, WP_027419975.1, WP_027420999.1